Organism: Mycobacterium shottsii. Proteins placed by automatic annotation (unreviewed entries).

Other members. Genes: MSHO_46200 (A0A7I7LHF7), MSHO_46170 (A0A7I7LIG9)

Pathway: isopentenyl diphosphate biosynthesis via mevalonate pathway (isoprenoid biosynthesis) in Mycobacterium shottsii.
